Pathway: Cyanoamino acid metabolism - Leptospira mgodei
KEGG pathway lmgo00460
Organism: Leptospira mgodei (Prokaryotes > Bacteria > Spirochaetota > Leptospira)
Derived from the reference map by orthology, which does not show that the pathway is active here.
Only part of this genome's gene assignments is listed here.
Class: Metabolism > Metabolism of other amino acids

Reactions:
  Glycine <=> L-Serine. 5,10-Methylenetetrahydrofolate + Glycine + H2O <=> Tetrahydrofolate + L-Serine (R00945, EC 2.1.2.1). Catalysed by glycine hydroxymethyltransferase: glyA (AB3N62_04855).
